Organism: Vibrio agarilyticus. Proteins placed by automatic annotation (unreviewed entries).

Member: cysteine desulfurase (EC 2.8.1.7). Genes: iscS (HGP28_15450, A0A7X8YI58)
  (sulfur carrier)-H + L-cysteine = (sulfur carrier)-SH + L-alanine [RHEA:43892]

Pathway: iron-sulfur cluster biosynthesis (cofactor biosynthesis) in Vibrio agarilyticus.
